# Clade-specific metabolism

Organism: Ananas comosus
Source: MapMan bin assignment (PLAZA 5.0)

Clade-specific metabolism > Brassicaceae (13):
- Aco012998
- Aco014810
- LOC109714331 (butyrate--CoA ligase AAE11, peroxisomal-like)
- LOC109725139 (gamma-glutamyl peptidase 3-like)
- LOC109708022 (bifunctional nitrilase/nitrile hydratase NIT4B-like)
- Aco013199
- LOC109712892 (gamma-glutamyl peptidase 5-like)
- LOC109725832 (gamma-glutamyl peptidase 5-like)
- Aco026500
- LOC109726699 (3-isopropylmalate dehydratase large subunit, chloroplastic-like)
- LOC109707740 (3-isopropylmalate dehydratase small subunit 3-like)
- LOC109726530 (3-isopropylmalate dehydratase large subunit, chloroplastic-like)
- Aco017440

Identifier: 30
Child terms with annotated genes: Clade-specific metabolism > Brassicaceae (13)
